Phosphatidylethanolamine biosynthesis in Sphingomonas suaedae

Class: Phospholipid metabolism. Proteins placed by automatic annotation (unreviewed entries).

Sub-pathway: phosphatidylethanolamine from CDP-diacylglycerol
Step 2 of 2: phosphatidylserine decarboxylase (EC 4.1.1.65). Genes: psd (FPZ54_04975, A0A518RDI4)
  a 1,2-diacyl-sn-glycero-3-phospho-L-serine + H(+) = a 1,2-diacyl-sn-glycero-3-phosphoethanolamine + CO2 [RHEA:20828]
